Path2Models BMID000000140964: Phenylpropanoid biosynthesis
Organism: Vitis vinifera
42 reactions and 102 genes.
The model assigns no subsystems; reactions are grouped by the KEGG pathway of their KEGG reaction, so a group may be only a fragment of its pathway. Arrows are two-way because the pipeline did not curate directions.

- H(+) + S-adenosyl-L-homocysteine + feruloyl-CoA <=> S-adenosyl-L-methionine + caffeoyl-CoA in the intracellular. S-Adenosyl-L-methionine:caffeoyl-CoA 3-O-methyltransferase (EC 2.1.1.104), encoded by LOC100233087 or LOC100243978 or LOC100250567.
- H(+) + S-adenosyl-L-homocysteine + sinapoyl-CoA(4-) <=> S-adenosyl-L-methionine + 5-hydroxy-feruloyl-CoA in the intracellular. S-adenosyl-L-methionine:caffeoyl-CoA 3-O-methyltransferase (EC 2.1.1.104), encoded by LOC100233087 or LOC100243978 or LOC100250567.
- H(+) + 5-hydroxy-feruloyl-CoA + NADPH <=> CoA + 5-hydroxy-coniferaldehyde + NADP(+) in the intracellular. cinnamaldehyde:NADP+ oxidoreductase (CoA-cinnamoylating) (EC 1.2.1.44), encoded by LOC100251623.
- H(+) + 5-hydroxy-coniferaldehyde + NADPH <=> 5-hydroxy-coniferyl-alcohol + NADP(+) in the intracellular. cinnamyl-alcohol:NADP+ oxidoreductase (EC 1.1.1.195), encoded by LOC100245522 or LOC100250644 or LOC100257308.
- 5-Hydroxy-guaiacyl lignin <=> 5-hydroxy-coniferyl-alcohol in the intracellular. donor:hydrogen-peroxide oxidoreductase (EC 1.11.1.21, 1.11.1.7), encoded by LOC100241814 or LOC100242093 or LOC100242338 or LOC100245373 or LOC100245432 or LOC100247634 or LOC100249258 or LOC100249548 or LOC100249751 or LOC100249955 or LOC100250264 or LOC100250514 or LOC100252708 or LOC100253646 or LOC100254001 or LOC100254910 or LOC100255112 or LOC100256220 or LOC100256842 or LOC100257005 or LOC100257059 or LOC100257139 or LOC100257692 or LOC100258705 or LOC100258717 or LOC100259564 or LOC100259700 or LOC100260174 or LOC100260202 or LOC100260291 or LOC100260726 or LOC100261249 or LOC100261264 or LOC100261461 or LOC100261517 or LOC100261539 or LOC100261865 or LOC100262115 or LOC100262192 or LOC100262247 or LOC100262265 or LOC100262330 or LOC100262758 or LOC100263220 or LOC100263665 or LOC100264023 or LOC100265513 or LOC100265920 or LOC100266458 or LOC100267361 or LOC100267732 or LOC100853331 or LOC100854291 or LOC100854817.
- H2O + 5-hydroxy-coniferyl-alcohol + NADP(+) <=> H(+) + dioxygen + NADPH + coniferol in the intracellular. R06573 (EC 1.14.13.-), encoded by LOC100267863.
- H(+) + NADPH + coniferyl aldehyde <=> NADP(+) + coniferol in the intracellular. coniferyl alcohol:NADP+ oxidoreductase (EC 1.1.1.194, 1.1.1.195), encoded by LOC100245522 or LOC100250644 or LOC100257308.
- coniferol <=> guaiacyl lignin in the intracellular. Donor:hydrogen-peroxide oxidoreductase (EC 1.11.1.21, 1.11.1.7), encoded by LOC100241814 or LOC100242093 or LOC100242338 or LOC100245373 or LOC100245432 or LOC100247634 or LOC100249258 or LOC100249548 or LOC100249751 or LOC100249955 or LOC100250264 or LOC100250514 or LOC100252708 or LOC100253646 or LOC100254001 or LOC100254910 or LOC100255112 or LOC100256220 or LOC100256842 or LOC100257005 or LOC100257059 or LOC100257139 or LOC100257692 or LOC100258705 or LOC100258717 or LOC100259564 or LOC100259700 or LOC100260174 or LOC100260202 or LOC100260291 or LOC100260726 or LOC100261249 or LOC100261264 or LOC100261461 or LOC100261517 or LOC100261539 or LOC100261865 or LOC100262115 or LOC100262192 or LOC100262247 or LOC100262265 or LOC100262330 or LOC100262758 or LOC100263220 or LOC100263665 or LOC100264023 or LOC100265513 or LOC100265920 or LOC100266458 or LOC100267361 or LOC100267732 or LOC100853331 or LOC100854291 or LOC100854817.
- H(+) + UDP + coniferin <=> UDP-D-glucose(2-) + coniferol in the intracellular. UDPglucose:coniferyl-alcohol 4'-beta-D-glucosyltransferase (EC 2.4.1.111), encoded by LOC100265092.
- H(+) + UDP + 4-hydroxycinnamyl alcohol 4-beta-D-glucoside <=> 4-hydroxycinnamyl alcohol + UDP-D-glucose(2-) in the intracellular. UDPglucose:coniferyl-alcohol 4'-beta-D-glucosyltransferase (EC 2.4.1.111), encoded by LOC100265092.
- 4-hydroxycinnamyl alcohol <=> p-hydroxyphenyl lignin in the intracellular. Donor:hydrogen-peroxide oxidoreductase (EC 1.11.1.21, 1.11.1.7), encoded by LOC100241814 or LOC100242093 or LOC100242338 or LOC100245373 or LOC100245432 or LOC100247634 or LOC100249258 or LOC100249548 or LOC100249751 or LOC100249955 or LOC100250264 or LOC100250514 or LOC100252708 or LOC100253646 or LOC100254001 or LOC100254910 or LOC100255112 or LOC100256220 or LOC100256842 or LOC100257005 or LOC100257059 or LOC100257139 or LOC100257692 or LOC100258705 or LOC100258717 or LOC100259564 or LOC100259700 or LOC100260174 or LOC100260202 or LOC100260291 or LOC100260726 or LOC100261249 or LOC100261264 or LOC100261461 or LOC100261517 or LOC100261539 or LOC100261865 or LOC100262115 or LOC100262192 or LOC100262247 or LOC100262265 or LOC100262330 or LOC100262758 or LOC100263220 or LOC100263665 or LOC100264023 or LOC100265513 or LOC100265920 or LOC100266458 or LOC100267361 or LOC100267732 or LOC100853331 or LOC100854291 or LOC100854817.
- H(+) + coumaraldehyde + NADPH <=> 4-hydroxycinnamyl alcohol + NADP(+) in the intracellular. 4-coumaryl alcohol:NADP+ oxidoreductase (EC 1.1.1.195), encoded by LOC100245522 or LOC100250644 or LOC100257308.
- H2O + NADP(+) + trans-4-coumarate <=> H(+) + dioxygen + (2E)-3-phenylprop-2-enoate + NADPH in the intracellular. trans-cinnamate,NADPH:oxygen oxidoreductase (4-hydroxylating) (EC 1.14.13.11), encoded by LOC100251539 or LOC100253493 or LOC100267215.
- NH4(+) + (2E)-3-phenylprop-2-enoate <=> L-phenylalanine in the intracellular. L-phenylalanine ammonia-lyase (trans-cinnamate-forming) (EC 4.3.1.24, 4.3.1.25, 4.3.1.5), encoded by LOC100233012 or LOC100241377 or LOC100241575 or LOC100245997 or LOC100251137 or LOC100252889 or LOC100255939 or LOC100263160 or LOC100266593.
- diphosphate(3-) + AMP + (E)-cinnamoyl-CoA(4-) <=> CoA + ATP + (2E)-3-phenylprop-2-enoate in the intracellular. trans-Cinnamate:CoA ligase (AMP-forming) (EC 6.2.1.-, 6.2.1.12), encoded by 4CL or LOC100254698 or LOC100264367 or LOC100267198.
- H(+) + trans-5-O-(4-coumaroyl)-D-quinate + dioxygen + NADPH <=> chlorogenate + H2O + NADP(+) in the intracellular. trans-5-O-(4-coumaroyl)-D-quinate,NADPH:oxygen oxidoreductase (3'-hydorxylating) (EC 1.14.13.36), encoded by LOC100263633.
- CoA + chlorogenate <=> caffeoyl-CoA + (-)-quinate in the intracellular. Caffeoyl-CoA:quinate O-(3,4-dihydroxycinnamoyl)transferase (EC 2.3.1.133, 2.3.1.99, 3.1.2.-), encoded by LOC100265530.
- CoA + caffeoylshikimate <=> caffeoyl-CoA + shikimate in the intracellular. 5-O-caffeoylshikimic acid:shikimate hydroxycinnamoyltransferase (EC 2.3.1.133, 3.1.2.-), encoded by LOC100265530.
- diphosphate(3-) + AMP + caffeoyl-CoA <=> CoA + ATP + trans-caffeate in the intracellular. Caffeate:CoA ligase (AMP-forming) (EC 6.2.1.12), encoded by 4CL or LOC100254698 or LOC100264367 or LOC100267198.
- trans-4-coumarate <=> trans-caffeate in the intracellular. p-coumarate 3-hydroxylase (EC 1.14.13.-), encoded by LOC100263633.
- H(+) + caffeoyl-CoA + NADPH <=> CoA + Caffeic aldehyde + NADP(+) in the intracellular. Caffeic aldehyde:NADP+ oxidoreductase (CoA-caffeoylating) (EC 1.2.1.44), encoded by LOC100251623.
- H(+) + Caffeic aldehyde + NADPH <=> NADP(+) + Caffeyl alcohol in the intracellular. cinnamyl-alcohol:NADP+ oxidoreductase (EC 1.1.1.195), encoded by LOC100245522 or LOC100250644 or LOC100257308.
- H(+) + NADPH + (E)-cinnamoyl-CoA(4-) <=> CoA + cinnamaldehyde + NADP(+) in the intracellular. cinnamaldehyde:NADP+ oxidoreductase (CoA-cinnamoylating) (EC 1.2.1.44), encoded by LOC100251623.
- H(+) + 4-coumaroyl-CoA + NADPH <=> CoA + coumaraldehyde + NADP(+) in the intracellular. 4-Hydroxycinnamyl aldehyde:NADP+ oxidoreductase (CoA-hydroxycinnamoylating) (EC 1.2.1.44), encoded by LOC100251623.
- Caffeic aldehyde <=> coumaraldehyde in the intracellular. R06579 (EC 1.14.13.-), encoded by LOC100263633.
- H2O + caffeoylshikimate + NADP(+) <=> H(+) + 4-coumaroylshikimate + dioxygen + NADPH in the intracellular. trans-5-O-(4-coumaroyl)-D-shikimate,NADPH:oxygen oxidoreductase (3'-hydorxylating) (EC 1.14.13.36), encoded by LOC100263633.
- CoA + 4-coumaroylshikimate <=> 4-coumaroyl-CoA + shikimate in the intracellular. 4-Coumaroyl-CoA:shikimate O-(hydroxycinnamoyl)transferase (EC 2.3.1.133), encoded by LOC100265530.
- diphosphate(3-) + AMP + 4-coumaroyl-CoA <=> CoA + ATP + trans-4-coumarate in the intracellular. 4-Coumarate:CoA ligase (AMP-forming) (EC 6.2.1.12), encoded by 4CL or LOC100254698 or LOC100264367 or LOC100267198.
- CoA + trans-5-O-(4-coumaroyl)-D-quinate <=> 4-coumaroyl-CoA + (-)-quinate in the intracellular. p-coumaroyl-CoA:quinate hydroxycinnamoyltransferase (EC 2.3.1.133), encoded by LOC100265530.
- H2O + 4-coumaroyl-CoA + NADP(+) <=> H(+) + dioxygen + NADPH + (E)-cinnamoyl-CoA(4-) in the intracellular. trans-cinnamate,NADPH:oxygen oxidoreductase (4-hydroxylating) (EC 1.14.13.11), encoded by LOC100251539 or LOC100253493 or LOC100267215.
- H2O + 5-hydroxyferulate + NADP(+) <=> H(+) + dioxygen + ferulate + NADPH in the intracellular. R07440 (EC 1.14.13.-), encoded by LOC100267863.
- diphosphate(3-) + AMP + feruloyl-CoA <=> CoA + ATP + ferulate in the intracellular. Ferulate:CoA ligase (AMP-forming) (EC 6.2.1.12, 6.2.1.34), encoded by 4CL or LOC100254698 or LOC100264367 or LOC100267198.
- H2O + 5-hydroxy-coniferaldehyde + NADP(+) <=> H(+) + dioxygen + NADPH + coniferyl aldehyde in the intracellular. R06572 (EC 1.14.13.-), encoded by LOC100267863.
- H(+) + feruloyl-CoA + NADPH <=> CoA + NADP(+) + coniferyl aldehyde in the intracellular. Coniferyl aldehyde:NADP+ oxidoreductase (CoA-feruloylating) (EC 1.2.1.44), encoded by LOC100251623.
- H(+) + NADPH + sinapoyl-CoA(4-) <=> CoA + sinapoyl aldehyde + NADP(+) in the intracellular. sinapoyl aldehyde:NADP+ oxidoreductase (CoA-sinapoylating) (EC 1.2.1.44), encoded by LOC100251623.
- H(+) + sinapoyl aldehyde + NADPH <=> sinapyl alcohol + NADP(+) in the intracellular. Sinapyl alcohol:NADP+ oxidoreductase (EC 1.1.1.195), encoded by LOC100245522 or LOC100250644 or LOC100257308.
- sinapyl alcohol <=> syringal lignin in the intracellular. Donor:hydrogen-peroxide oxidoreductase (EC 1.11.1.21, 1.11.1.7), encoded by LOC100241814 or LOC100242093 or LOC100242338 or LOC100245373 or LOC100245432 or LOC100247634 or LOC100249258 or LOC100249548 or LOC100249751 or LOC100249955 or LOC100250264 or LOC100250514 or LOC100252708 or LOC100253646 or LOC100254001 or LOC100254910 or LOC100255112 or LOC100256220 or LOC100256842 or LOC100257005 or LOC100257059 or LOC100257139 or LOC100257692 or LOC100258705 or LOC100258717 or LOC100259564 or LOC100259700 or LOC100260174 or LOC100260202 or LOC100260291 or LOC100260726 or LOC100261249 or LOC100261264 or LOC100261461 or LOC100261517 or LOC100261539 or LOC100261865 or LOC100262115 or LOC100262192 or LOC100262247 or LOC100262265 or LOC100262330 or LOC100262758 or LOC100263220 or LOC100263665 or LOC100264023 or LOC100265513 or LOC100265920 or LOC100266458 or LOC100267361 or LOC100267732 or LOC100853331 or LOC100854291 or LOC100854817.
- H(+) + UDP + syringin <=> sinapyl alcohol + UDP-D-glucose(2-) in the intracellular. UDPglucose:coniferyl-alcohol 4'-beta-D-glucosyltransferase (EC 2.4.1.111), encoded by LOC100265092.
- 4-coumaroyl-CoA <=> caffeoyl-CoA in the intracellular. p-coumaroyl-CoA:caffeoyl-CoA 3-hydroxylase (EC 1.14.13.-), encoded by LOC100263633.
- diphosphate(3-) + AMP + 5-hydroxy-feruloyl-CoA <=> CoA + ATP + 5-hydroxyferulate in the intracellular. 4-coumarate:CoA ligase (AMP-forming) (EC 6.2.1.12), encoded by 4CL or LOC100254698 or LOC100264367 or LOC100267198.
- H2O + cis-beta-D-glucosyl-2-hydroxycinnamate <=> cis-2-coumarate + D-glucopyranose in the intracellular. beta-D-Glucosyl-2-coumarinate glucohydrolase (EC 3.2.1.21), encoded by BG1 or LOC100241205 or LOC100241493 or LOC100243556 or LOC100246224 or LOC100247567 or LOC100249344 or LOC100250160 or LOC100252178 or LOC100252705 or LOC100254458 or LOC100254789 or LOC100255282 or LOC100255329 or LOC100257904 or LOC100259574 or LOC100259586 or LOC100260409 or LOC100260663 or LOC100267338 or LOC100267983.
- sinapate + CoA + ATP <=> diphosphate(3-) + AMP + sinapoyl-CoA(4-) in the intracellular. Sinapate:CoA ligase (AMP-forming) (EC 6.2.1.12), encoded by 4CL or LOC100254698 or LOC100264367 or LOC100267198.